Porphyrin and chlorophyll metabolism in Mycobacterium nebraskense
Subsystem of 244292.6 (emmamglass/ProbioticsAndWomensHealth), a genome-scale metabolic model of Mycobacterium nebraskense. It holds 49 reactions and 65 genes.
The model file names no subsystems; reactions are grouped by the subsystem or pathway that their identifiers have in BiGG, VMH, KEGG or MetaCyc, so a group may be only a fragment of its pathway.
The model names genes by KEGG entries, such as mmm:W7S_03625. These are probably homologs, not this organism's own genes.

1. Ferroxidase, Iron Ii:Oxygen Oxidoreductase (rxn31826_c), EC 1.16.3.1
   4 Fe2+ + O2 + 4 H+ ⇌ 4 fe3 + 2 H2O  (cytosol)
   Genes: mmm:W7S_03625 or masw:AM586_09660 or mpa:MAP_1595 or mav:MAV_3048 or mchi:AN480_12880

2. RXN-5285 (rxn28309_c), EC 1.3.1.33
   Divinylprotochlorophyllide + NADPH + H+ ⇌ Divinyl chlorophyllide a + NADP  (cytosol)
   Genes: cgc:Cyagr_2400 or sync:CB0101_07640

3. Chlorophyllide-a:NADP+ 7,8-oxidoreductase (rxn02716_c), EC 1.3.1.33
   Chlorophyllide + NADP ⇌ Protochlorophyllide + NADPH + H+  (cytosol)
   Genes: cgc:Cyagr_2400 or sync:CB0101_07640

4. ATP:cobinamide Cobeta-adenosyltransferase (rxn05029_c), EC 2.5.1.17
   Cobinamide + ATP ⇌ Triphosphate + Adenosyl cobinamide  (cytosol)
   Genes: mfj:MFLOJ_50090 or mit:OCO_35320

5. ATP:cob(I)yrinic acid-a,c-diamide Cobeta-adenosyltransferase (rxn03535_c), EC 2.5.1.17
   ATP + Cob(I)yrinate diamide ⇌ Adenosyl cobyrinate diamide + Triphosphate  (cytosol)
   Genes: mfj:MFLOJ_50090 or mit:OCO_35320

6. Atp:Cob(I)Alamin Co-Beta-Adenosyltransferase (rxn08194_c), EC 2.5.1.17
   Cbl + ATP ⇌ Calomide + Triphosphate  (cytosol)
   Genes: mfj:MFLOJ_50090 or mit:OCO_35320

7. Cobs (rxn19322_c), EC 2.7.8.26
   alpha-Ribazole + Adenosylcobinamide-GDP ⇌ H+ + GMP + Calomide  (cytosol)
   Genes: myo:OEM_20420

8. adenosylcobyric acid synthase (glutamine-hydrolysing) (rxn03540_c), EC 6.3.5.10
   Adenosyl cobyrinate diamide + 4 H2O + 4 ATP + 4 L-Glutamine ⇌ Adenosylcobyric acid + 4 ADP + 4 Phosphate + 4 L-Glutamate + 4 H+  (cytosol)
   Genes: mit:OCO_35490 or mwo:MWSIV6_1163

9. Cobyrinate:L-Glutamine Amido-Ligase (Adp-Forming) (rxn06979_c), EC 6.3.5.11
   Cobyrinate + 2 H2O + 2 ATP + 2 L-Glutamine ⇌ 2 ADP + 2 Phosphate + 2 L-Glutamate + 2 H+ + Cob(II)yrinate diamide  (cytosol)
   Genes: mfj:MFLOJ_15680

10. rxn06887 (rxn06887_c), EC 6.3.5.9
   Hydrogenobyrinate + 2 H2O + 2 ATP + 2 L-Glutamine ⇌ Hydrogenobyrinate diamide + 2 ADP + 2 Phosphate + 2 L-Glutamate + 2 H+  (cytosol)
   Genes: mfj:MFLOJ_15680

11. Hydrogenobyrinic-Acid-A,C-Diamide:Cobalt Cobalt-Ligase (Adp-Forming) (rxn10476_c), EC 6.6.1.2
   H2O + ATP + Co2+ + Hydrogenobyrinate diamide ⇌ ADP + Phosphate + 5 H+ + Cob(II)yrinate diamide  (cytosol)
   Genes: mid:MIP_03365

12. cob(II)yrinic acid-a,c-diamide:FMN oxidoreductase (rxn11650_c), EC 1.16.8.1
   2 Cob(II)yrinate diamide + FMNH2 ⇌ 2 Cob(I)yrinate diamide + FMN + 2 H+  (cytosol)
   Genes: rlu:RLEG12_20940

13. Adenosylcobinamide-Phosphate Synthase (rxn24142_c), EC 6.3.1.10
   (R)-1-Aminopropan-2-yl phosphate + ATP + Adenosylcobyric acid ⇌ ADP + Phosphate + H+ + Adenosyl cobinamide phosphate  (cytosol)
   Genes: mmal:CKJ54_09805

14. rxn04413 (rxn04413_c), EC 2.7.1.156
   Adenosyl cobinamide + GTP ⇌ Adenosyl cobinamide phosphate + GDP + H+  (cytosol)
   Genes: mmm:W7S_10615 or fal:FRAAL5138

15. Adenosyl cobinamide phosphate guanyltransferase (rxn03537_c), EC 2.7.7.62
   GTP + Adenosyl cobinamide phosphate ⇌ Adenosylcobinamide-GDP + PPi  (cytosol)
   Genes: mmm:W7S_10615 or fal:FRAAL5138

16. Adenosyl cobinamide kinase (rxn03536_c), EC 2.7.1.156
   Adenosyl cobinamide + ATP ⇌ Adenosyl cobinamide phosphate + ADP + H+  (cytosol)
   Genes: mmm:W7S_10615 or fal:FRAAL5138

17. adenosylcobyric acid:(R)-1-aminopropan-2-ol ligase (ADP-forming) (rxn05054_c), EC 6.3.1.10
   1-Aminopropan-2-ol + ATP + Adenosylcobyric acid ⇌ ADP + Phosphate + H+ + Adenosyl cobinamide  (cytosol)
   Genes: mmal:CKJ54_09805

18. S-Adenosyl-L-Methionine:Cobalt-Precorrin-5B (C1)-Methyltransferase (rxn07587_c), EC 2.1.1.195
   Cobalt-precorrin 5B + S-Adenosyl-L-methionine ⇌ Cobalt-precorrin 6 + S-Adenosyl-homocysteine + H+  (cytosol)
   Genes: pth:PTH_0951

19. Precorrin 5 <=> Precorrin 6X (rxn03534_c), EC 2.1.1.152
   Precorrin 5 + H2O + S-Adenosyl-L-methionine ⇌ Acetate + Precorrin 6A + S-Adenosyl-homocysteine + 2 H+  (cytosol)
   Genes: mbry:B1812_16085 or mmal:CKJ54_04640

20. Uroporphyrinogen Methyltransferase (rxn35413_c), EC 2.1.1.107
   UroporphyrinogenIII + 2 S-Adenosyl-L-methionine ⇌ 2 S-Adenosyl-homocysteine + H+ + Precorrin 2  (cytosol)
   Genes: mpa:MAP_2916c or xce:Xcel_1626 or mia:OCU_45030

21. S-Adenosyl-L-Methionine:1-Precorrin-6Y C5,15-Methyltransferase (C-12-Decarboxylating) (rxn03491_c), EC 2.1.1.132
   Precorrin 6B + 2 S-Adenosyl-L-methionine ⇌ Precorrin 8 + CO2 + 2 S-Adenosyl-homocysteine + 2 H+  (cytosol)
   Genes: tai:Taci_0051 or afo:Afer_0808 or mmal:CKJ54_10970

22. Magnesium Protoporphyrin Ix Methyltransferase (rxn38512_c), EC 2.1.1.11
   Mg-protoporphyrin IX + S-Adenosyl-L-methionine + H+ ⇌ Mg-Protoporphyrin IX 13-monomethyl ester + S-Adenosyl-homocysteine  (cytosol)
   Genes: rca:Rcas_1539 or cts:Ctha_1284 or faq:G5B39_10015

23. S-adenosyl-L-methionine:precorrin-4 C11 methyltransferase (rxn03514_c), EC 2.1.1.133
   Precorrin 4 + S-Adenosyl-L-methionine ⇌ Precorrin 5 + S-Adenosyl-homocysteine + H+  (cytosol)
   Genes: mir:OCQ_22760

24. Precorrin-4 C11-Methyltransferase (rxn30072_c), EC 2.1.1.133
   Cobalt-precorrin 4 + S-Adenosyl-L-methionine ⇌ Cobalt-precorrin 5 + S-Adenosyl-homocysteine  (cytosol)
   Genes: mir:OCQ_22760

25. S-Adenosyl-L-methionine:precorrin-3B C17-methyltransferase (rxn03513_c), EC 2.1.1.131
   Precorrin 3B + S-Adenosyl-L-methionine ⇌ Precorrin 4 + S-Adenosyl-homocysteine + 2 H+  (cytosol)
   Genes: mav:MAV_2430

26. precorrin-3B C17-methyltransferase (rxn04047_c), EC 2.1.1.131
   Cobalt-precorrin 3 + S-Adenosyl-L-methionine ⇌ Cobalt-precorrin 4 + S-Adenosyl-homocysteine + H+  (cytosol)
   Genes: mav:MAV_2430

27. S-Adenosyl-L-methionine:precorrin-4 C20-methyltransferase (rxn02775_c), EC 2.1.1.130
   S-Adenosyl-L-methionine + Precorrin 2 ⇌ Precorrin 3A + S-Adenosyl-homocysteine + H+  (cytosol)
   Genes: mav:MAV_2430

28. S-adenosyl-L-methionine:cobalt-factor-II C20-methyltransferase (rxn14270_c), EC 2.1.1.151
   S-Adenosyl-L-methionine + Cobalt-precorrin 2 ⇌ Cobalt-factor III + S-Adenosyl-homocysteine + H+  (cytosol)
   Genes: mav:MAV_2430

29. precorrin-3A,NADH:oxygen oxidoreductase (20-hydroxylating) (rxn03532_c), EC 1.14.13.83
   Precorrin 3A + NADH + O2 + 2 H+ ⇌ Precorrin 3B + H2O + NAD  (cytosol)
   Genes: mit:OCO_24280

30. Precorrin 8X 11,12-methylmutase (rxn03512_c), EC 5.4.1.2, 5.4.99.61
   3 H+ + Precorrin 8 ⇌ Hydrogenobyrinate  (cytosol)
   Genes: mid:MIP_03354 or nsp:BMF81_01282

31. S-Adenosyl-L-methionine:uroporphyrin-III C-methyltransferase (rxn02774_c), EC 1.3.1.76
   Precorrin 2 + NAD ⇌ NADH + 2 H+ + Sirohydrochlorin  (cytosol)
   Genes: mpa:MAP_2916c or xce:Xcel_1626

32. Anaerobic Cobalt Chelatase (rxn37661_c), EC 4.99.1.3
   Co2+ + Sirohydrochlorin ⇌ Cobalt-precorrin 2 + 2 H+  (cytosol)
   Genes: mcab:HXZ27_14575 or kal:KALB_1452

33. Sirohydrochlorin Ferrochelatase (rxn28987_c), EC 4.99.1.4
   Sirohydrochlorin + Fe2+ ⇌ Siroheme + 2 H+  (cytosol)
   Genes: mpa:MAP_2916c or xce:Xcel_1626

34. precorrin-6Y:NADP+ oxidoreductase (rxn03492_c), EC 1.3.1.54
   NADP + Precorrin 6B ⇌ Precorrin 6A + NADPH + H+  (cytosol)
   Genes: mchi:AN480_12195

35. precorrin-6A reductase (rxn04050_c), EC 1.3.1.54
   NADPH + 2 H+ + Cobalt-precorrin 6 ⇌ Cobalt-precorrin 6B + NADP  (cytosol)
   Genes: mchi:AN480_12195

36. precorrin-8X methylmutase (rxn04052_c), EC 5.4.1.2, 5.4.99.60
   Cobalt-precorrin 8 ⇌ H+ + Cobyrinate  (cytosol)
   Genes: mid:MIP_03354 or nsp:BMF81_01282

37. (S)-4-Amino-5-oxopentanoate 4,5-aminomutase (rxn38136_c), EC 5.4.3.8
   L-Glutamate1-semialdehyde ⇌ 5-Aminolevulinate  (cytosol)
   Genes: mav:MAV_4621 or nah:F5544_08375 or ami:Amir_3134 or kal:KALB_8419

38. 5-Aminolevulinate hydro-lyase(adding 5-aminolevulinate and (rxn28081_c), EC 4.2.1.24
   2 5-Aminolevulinate → Porphobilinogen + 2 H2O + H+  (cytosol)
   Genes: mpa:MAP_4005

39. (4-[2-carboxyethyl]-3-[carboxymethyl]pyrrol-2-yl)methyltransferase (hydrolysing) (rxn30743_c), EC 2.5.1.61, 4.3.1.8
   H2O + 4 Porphobilinogen → 4 NH3 + Hydroxymethylbilane  (cytosol)
   Genes: mpa:MAP_4003

40. Hydroxymethylbilane hydro-lyase(cyclizing) (rxn31104_c), EC 4.2.1.75
   Hydroxymethylbilane ⇌ H2O + UroporphyrinogenIII  (cytosol)
   Genes: ial:IALB_0540 or mia:OCU_45030 or mce:MCAN_02671

41. Uroporphyrinogen Iii Decarboxylase (rxn27432_c), EC 4.1.1.37
   4 H+ + UroporphyrinogenIII → CoproporphyrinogenIII + 4 CO2  (cytosol)
   Genes: mmm:W7S_17025

42. Coproporphyrinogen-Iii:S-Adenosyl-L-Methionine Oxidoreductase(Decarboxylating) (rxn32318_c), EC 1.3.98.3, 1.3.99.22
   2 S-Adenosyl-L-methionine + CoproporphyrinogenIII ⇌ 2 CO2 + 2 L-Methionine + ProtoporphyrinogenIX + 2 5'-Deoxyadenosine  (cytosol)
   Genes: tro:trd_1436

43. Protoporphyrinogen Oxidase (Ppox) (rxn31241_c), EC 1.3.3.4
   2 ProtoporphyrinogenIX + 3 O2 ⇌ 6 H2O + 2 Protoporphyrin  (cytosol)
   Genes: mia:OCU_34050

44. Magnesium-protoporphyrin IX chelatase (rxn38539_c), EC 6.6.1.1
   Mg + Protoporphyrin + H2O + ATP ⇌ ADP + Phosphate + 3 H+ + Mg-protoporphyrin IX  (cytosol)
   Genes: mav:MAV_3706 or mtuh:I917_06755 or mka:MK0192 or mavi:RC58_14670 or cya:CYA_0365

45. FCLT (rxn30378_c), EC 4.99.1.1
   Protoporphyrin + Fe2+ ⇌ Heme + 2 H+  (cytosol)
   Genes: mav:MAV_3293 or pra:PALO_09020

46. Heme O Biosynthesis (rxn38143_c), EC 2.5.1.-
   Heme + H2O + Farnesyldiphosphate ⇌ hemeO + PPi + H+  (cytosol)
   Genes: mmal:CKJ54_14790

47. RXN-10642 (rxn35415_c), EC 4.1.1.37
   UroporphyrinogenI + 4 H+ → CoproporphyrinogenI + 4 CO2  (cytosol)
   Genes: mmm:W7S_17025

48. CobT (rxn38087_c), EC 2.4.2.21
   Dimethylbenzimidazole + Nicotinate ribonucleotide ⇌ H+ + Niacin + alpha-Ribazole 5'-phosphate  (cytosol)
   Genes: mmm:W7S_10610 or bpl:BURPS1106A_1037 or bpsa:BBU_1201

49. alpha-ribazole 5-phosphate phosphatase (rxn03150_c), EC 3.1.3.73
   alpha-Ribazole 5'-phosphate + H2O → alpha-Ribazole + Phosphate  (cytosol)
   Genes: abai:IMCC26256_111430 or mchi:AN480_11370 or mid:MIP_07095 or mit:OCO_46890 or mir:OCQ_47910